Organism: Bondarzewia mesenterica. Proteins placed by automatic annotation (unreviewed entries).

Other members. Genes: EW146_g6380 (A0A4S4LQT5)

Pathway: 7,8-dihydroneopterin triphosphate biosynthesis (cofactor biosynthesis) in Bondarzewia mesenterica.
